NADH dehydrogenase in Methanomethylovorans hollandica DSM 15978

Genome GCF_000328665.1 (Euryarchaeota); 11 of 15 orthologous groups present.

- NuoB, NADH:ubiquinone oxidoreductase 20 kD subunit (chain B) or related Fe-S oxidoreductase (COG0377; EC 7.1.1.2): METHO_RS06930 (WP_015324825.1, 183 aa)
  a ubiquinone + NADH + 5 H(+)(in) = a ubiquinol + NAD(+) + 4 H(+)(out)
- NuoD, NADH:ubiquinone oxidoreductase 49 kD subunit (chain D) (COG0649; EC 7.1.1.2): METHO_RS06920 (WP_015324823.1, 374 aa)
  a ubiquinone + NADH + 5 H(+)(in) = a ubiquinol + NAD(+) + 4 H(+)(out)
- NuoK, NADH:ubiquinone oxidoreductase subunit 11 or 4L (chain K) (COG0713; EC 7.1.1.2): METHO_RS06895 (WP_015324818.1, 100 aa)
  a ubiquinone + NADH + 5 H(+)(in) = a ubiquinol + NAD(+) + 4 H(+)(out)
- NuoA, NADH:ubiquinone oxidoreductase subunit 3 (chain A) (COG0838; EC 7.1.1.2): METHO_RS06935 (WP_015324826.1, 130 aa)
  a ubiquinone + NADH + 5 H(+)(in) = a ubiquinol + NAD(+) + 4 H(+)(out)
- NuoJ, NADH:ubiquinone oxidoreductase subunit 6 (chain J) (COG0839; EC 7.1.1.2): METHO_RS14290 (WP_015324819.1, 100 aa), METHO_RS14295 (WP_015324820.1, 95 aa)
  a ubiquinone + NADH + 5 H(+)(in) = a ubiquinol + NAD(+) + 4 H(+)(out)
- NuoC, NADH:ubiquinone oxidoreductase 27 kD subunit (chain C) (COG0852; EC 7.1.1.2): METHO_RS14130 (WP_015324824.1, 158 aa)
  a ubiquinone + NADH + 5 H(+)(in) = a ubiquinol + NAD(+) + 4 H(+)(out)
- NuoH, NADH:ubiquinone oxidoreductase subunit 1 (chain H) (COG1005; EC 7.1.1.2): METHO_RS06915 (WP_015324822.1, 341 aa)
  a ubiquinone + NADH + 5 H(+)(in) = a ubiquinol + NAD(+) + 4 H(+)(out)
- NuoN, NADH:ubiquinone oxidoreductase subunit 2 (chain N) (COG1007; EC 7.1.1.2): METHO_RS06880 (WP_015324815.1, 480 aa)
  a ubiquinone + NADH + 5 H(+)(in) = a ubiquinol + NAD(+) + 4 H(+)(out)
- NuoM, NADH:ubiquinone oxidoreductase subunit 4 (chain M) (COG1008; EC 7.1.1.2): METHO_RS06885 (WP_015324816.1, 496 aa)
  a ubiquinone + NADH + 5 H(+)(in) = a ubiquinol + NAD(+) + 4 H(+)(out)
- NuoL, Membrane H+-translocase/NADH:ubiquinone oxidoreductase subunit 5 (chain L)/Multisubunit Na+/H+ antiporter, MnhA subunit (COG1009; EC 7.1.1.2): METHO_RS06890 (WP_015324817.1, 671 aa), METHO_RS07890 (WP_015325011.1, 788 aa)
  a ubiquinone + NADH + 5 H(+)(in) = a ubiquinol + NAD(+) + 4 H(+)(out)
- NuoI, Formate hydrogenlyase subunit 6/NADH:ubiquinone oxidoreductase 23 kD subunit (chain I) (COG1143; EC 7.1.1.2): METHO_RS00020 (WP_048830919.1, 540 aa), METHO_RS00615 (WP_015323580.1, 58 aa), METHO_RS03525 (WP_015324146.1, 340 aa), METHO_RS04465 (WP_015324335.1, 128 aa), METHO_RS04575 (WP_015324356.1, 57 aa), METHO_RS05195 (WP_015324481.1, 438 aa), METHO_RS06910 (WP_015324821.1, 147 aa), METHO_RS08675 (WP_015325158.1, 152 aa)
  a ubiquinone + NADH + 5 H(+)(in) = a ubiquinol + NAD(+) + 4 H(+)(out)
Not found in this genome: NuoG (COG1034), NuoF (COG1894), NuoE (COG1905), NDUFA12 (COG3761)
